A KEGG organism pathway
Organism: Chroicocephalus ridibundus (black-headed gull) (Eukaryotes > Animals > Birds > other Neoaves)
Projected from a reference pathway through KEGG orthologs, so not all of it need apply to this organism.
Only part of this genome's gene assignments is listed here.

Reaction sequence 1
(1) Pyruvate + Thiamin diphosphate => 2-(alpha-Hydroxyethyl)thiamine diphosphate. Pyruvate + Thiamin diphosphate <=> 2-(alpha-Hydroxyethyl)thiamine diphosphate + CO2 (R00014, EC 1.2.4.1). Catalysed by pyruvate dehydrogenase E1 component subunit alpha: PDHA1 (134519119); pyruvate dehydrogenase E1 component subunit beta: PDHB (134521620).
(2) 2-(alpha-Hydroxyethyl)thiamine diphosphate + Enzyme N6-(lipoyl)lysine <=> [Dihydrolipoyllysine-residue acetyltransferase] S-acetyldihydrolipoyllysine + Thiamin diphosphate (R03270, EC 1.2.4.1). Catalysed by pyruvate dehydrogenase E1 component subunit alpha: PDHA1; pyruvate dehydrogenase E1 component subunit beta: PDHB.
(3) [Dihydrolipoyllysine-residue acetyltransferase] S-acetyldihydrolipoyllysine <=> Acetyl-CoA + Enzyme N6-(dihydrolipoyl)lysine. Acetyl-CoA + Enzyme N6-(dihydrolipoyl)lysine <=> CoA + [Dihydrolipoyllysine-residue acetyltransferase] S-acetyldihydrolipoyllysine (R02569, EC 2.3.1.12). Catalysed by pyruvate dehydrogenase E2 component (dihydrolipoyllysine-residue acetyltransferase): DLAT (134525033).
Alternative to steps 1-3: Pyruvate => Acetyl-CoA. Pyruvate + CoA + NAD+ <=> Acetyl-CoA + CO2 + NADH + H+ (R00209, EC 1.2.1.104). Catalysed by pyruvate dehydrogenase E1 component subunit alpha: PDHA1; pyruvate dehydrogenase E1 component subunit beta: PDHB; dihydrolipoyl dehydrogenase: DLD (134510296); pyruvate dehydrogenase E2 component (dihydrolipoyllysine-residue acetyltransferase): DLAT.
(4) Enzyme N6-(dihydrolipoyl)lysine <=> Enzyme N6-(lipoyl)lysine. Enzyme N6-(dihydrolipoyl)lysine + NAD+ <=> Enzyme N6-(lipoyl)lysine + NADH + H+ (R07618, EC 1.8.1.4). Catalysed by dihydrolipoyl dehydrogenase: DLD.

Further reactions
(S)-Malate <=> Pyruvate + CO2. (S)-Malate + NADP+ <=> Pyruvate + CO2 + NADPH + H+ (R00216, EC 1.1.1.40). Catalysed by malate dehydrogenase (oxaloacetate-decarboxylating)(NADP+): ME3 (134511434), ME1 (134513421).
Oxaloacetate <=> (S)-Malate. (S)-Malate + NAD+ <=> Oxaloacetate + NADH + H+ (R00342, EC 1.1.1.37). Catalysed by malate dehydrogenase: MDH1 (134512715); malate dehydrogenase: MDH2 (134518694).
Phosphoenolpyruvate => Pyruvate. ATP + Pyruvate <=> ADP + Phosphoenolpyruvate (R00200, EC 2.7.1.40). Catalysed by pyruvate kinase: PKM (134520318).
Acetyl phosphate => Acetate. Acetyl phosphate + H2O <=> Acetate + Orthophosphate (R00317, EC 3.6.1.7). Catalysed by acylphosphatase: ACYP2 (134512499), ACYP1 (134515210).
Acetyl-CoA => Acetate. Acetyl-CoA + H2O <=> CoA + Acetate (R00227, EC 3.1.2.1). Catalysed by acetyl-CoA hydrolase: ACOT12 (134508275).
Acetate <=> Acetyl adenylate. ATP + Acetate <=> Diphosphate + Acetyl adenylate (R00316, EC 6.2.1.1). Catalysed by acetyl-CoA synthetase: ACSS1 (134512575), 134514328, ACSS2 (134522261).
Acetyl adenylate <=> Acetyl-CoA. Acetyl adenylate + CoA <=> AMP + Acetyl-CoA (R00236, EC 6.2.1.1). Catalysed by acetyl-CoA synthetase: ACSS1, 134514328, ACSS2.
Acetyl-CoA => Acetoacetyl-CoA. 2 Acetyl-CoA <=> CoA + Acetoacetyl-CoA (R00238, EC 2.3.1.9). Catalysed by acetyl-CoA C-acetyltransferase: ACAT2 (134513100), ACAT1 (134513528).
(S)-Malate <=> Pyruvate. (S)-Malate + NAD+ <=> Pyruvate + CO2 + NADH + H+ (R00214, EC 1.1.1.38). Catalysed by malate dehydrogenase (oxaloacetate-decarboxylating): ME2 (134508282).
Pyruvate => Oxaloacetate. ATP + Pyruvate + HCO3- <=> ADP + Orthophosphate + Oxaloacetate (R00344, EC 6.4.1.1). Catalysed by pyruvate carboxylase: PC (134508102).
Acetyl-CoA => Malonyl-CoA. ATP + Acetyl-CoA + HCO3- <=> ADP + Orthophosphate + Malonyl-CoA (R00742, EC 6.4.1.2). Catalysed by acetyl-CoA carboxylase / biotin carboxylase 2: ACACB (134522761); acetyl-CoA carboxylase / biotin carboxylase 1: ACACA (134518728).
(R)-Lactate => Pyruvate. (R)-Lactate + 2 Ferricytochrome c <=> Pyruvate + 2 Ferrocytochrome c + 2 H+ (R00197, EC 1.1.2.4). Catalysed by D-lactate dehydrogenase (cytochrome): LDHD (134515333).
Phosphoenolpyruvate => Pyruvate. Nucleoside triphosphate + Pyruvate <=> NDP + Phosphoenolpyruvate (R02320, EC 2.7.1.40). Catalysed by pyruvate kinase: PKM.
Oxaloacetate <=> Phosphoenolpyruvate. GTP + Oxaloacetate <=> GDP + Phosphoenolpyruvate + CO2 (R00431, EC 4.1.1.32). Catalysed by phosphoenolpyruvate carboxykinase (GTP): PCK1 (134522522).
Oxaloacetate <=> Phosphoenolpyruvate. ITP + Oxaloacetate <=> IDP + Phosphoenolpyruvate + CO2 (R00726, EC 4.1.1.32). Catalysed by phosphoenolpyruvate carboxykinase (GTP): PCK1.
(S)-Malate <=> Fumarate. (S)-Malate <=> Fumarate + H2O (R01082, EC 4.2.1.2). Catalysed by fumarate hydratase, class II: FH (134511781).
(S)-Lactate <=> Pyruvate. (S)-Lactate + NAD+ <=> Pyruvate + NADH + H+ (R00703, EC 1.1.1.27). Catalysed by L-lactate dehydrogenase: LDHA (134514062), LDHB (134526087).
Ethanol <=> Acetaldehyde. Ethanol + NADP+ <=> Acetaldehyde + NADPH + H+ (R00746, EC 1.1.1.2). Catalysed by alcohol dehydrogenase (NADP+): AKR1A1 (134519572).
Acetaldehyde <=> Acetate. Acetaldehyde + NAD+ + H2O <=> Acetate + NADH + H+ (R00710, EC 1.2.1.3). Catalysed by aldehyde dehydrogenase (NAD+): 134518438, ALDH2 (134523106); aldehyde dehydrogenase family 9 member A1: ALDH9A1 (134519354); aldehyde dehydrogenase family 7 member A1: ALDH7A1 (134508582).
Ethanol <=> Acetaldehyde. Ethanol + NAD+ <=> Acetaldehyde + NADH + H+ (R00754, EC 1.1.1.1). Catalysed by S-(hydroxymethyl)glutathione dehydrogenase / alcohol dehydrogenase: 134515878.
(R)-S-Lactoylglutathione => (R)-Lactate. (R)-S-Lactoylglutathione + H2O <=> Glutathione + (R)-Lactate (R01736, EC 3.1.2.6). Catalysed by hydroxyacylglutathione hydrolase: HAGH (134519183).
(R)-Lactaldehyde <=> Methylglyoxal. (R)-Lactaldehyde + NAD+ <=> Methylglyoxal + NADH + H+ (R02527, EC 1.1.1.79). Catalysed by glyoxylate/hydroxypyruvate reductase: GRHPR (134508738).
(R)-S-Lactoylglutathione <=> Methylglyoxal. (R)-S-Lactoylglutathione <=> Glutathione + Methylglyoxal (R02530, EC 4.4.1.5). Catalysed by lactoylglutathione lyase: GLO1 (134512874).

The pathway described above: Pyruvate metabolism - Chroicocephalus ridibundus (black-headed gull)
KEGG pathway crid00620
Class: Metabolism > Carbohydrate metabolism

Modules complete in this genome
Pyruvate oxidation, pyruvate => acetyl-CoA (M00307)
